9-lipoxygenase and 9-allene oxide synthase pathway

Organism: Zea mays Ky21
Source: MaizeGDB_E2P2_Ky21 E2P2 pathway table (computationally predicted pathway/genome database)

Identifier: PWY-5407
Synonyms: 9-lipoxygenase and 9-allene oxide synthase pathway,9-LOX and 9-AOS pathway
Pathway class: Fatty Acid Derivative Biosynthesis
Expected taxonomic range: Viridiplantae
Expected taxonomic range: Viridiplantae
References: PMID 12221977, 11696374, 11085991, 16960383

Summary (from the reference record of this pathway):
Lipoxygenases (LOX) are ubiquitous enzymes in eukaryotes. Depending on the positional specificities, they are further classified as 9-LOX and 13-LOX, converting poly unsaturated fatty acids to 9-hydroperoxides and 13-hydroperoxides, respectively. In plants, most reported LOXs are 13-LOXs, which is important in the biosynthesis of plant hormone jasmonic acid. Interestingly, potato has strong 9-lipoxygenase (9-LOX) activity. The major metabolism products from the 9-LOX derived hydroperoxides 9-HPOD and 9-HPOT are divinyl ethers and epoxy alcohols via the activities of divinyl ether synthase (DES) and epoxy alcohol synthase (EAS), respectively. Divinyl ethers and epoxy alcohols are potato defense compounds. In addition to DES and EAS, a 9-allene oxide synthase (9-AOS) activity has been reported. To date, 9-AOS has only been detected in a few plants including tomato, barley and potato. The limited tissue distribution of 9-AOS suggested their specialized function in plant development control, rather than ubiquitous defensive roles as DES and EAS. It was shown that the alpha-ketol produced from 9-HPOT in Lemna paucicostata and Pharbitis nil functions as a component of a flower-inducing factor.

Steps:
1. linoleate + dioxygen => (9S)-HPODE (EC 1.13.11.58; RXN-8495)
   enzyme: linoleate 9S-lipoxygenase, encoded by Zm00031ab056280, Zm00031ab056290, Zm00031ab056320, Zm00031ab056330, Zm00031ab070320, Zm00031ab139040, Zm00031ab150130, Zm00031ab150180, Zm00031ab225640
2. (9S)-HPODE => 9,10-EOD + H2O (EC 4.2.1.92; RXN-8499)
   enzyme: hydroperoxide dehydratase, encoded by Zm00031ab009800, Zm00031ab009810, Zm00031ab061190, Zm00031ab061210, Zm00031ab213450, Zm00031ab222790, Zm00031ab415480, Zm00031ab440680
3. 9,10-EOD + H2O => α-ketol (EC 3.3.2.-; RXN-8501; spontaneous)
4. α-linolenate + dioxygen => 9(S)-HPOTE (EC 1.13.11; RXN-8497)
   no enzyme is linked to this step in the database
5. 9(S)-HPOTE => 9,10-EOT + H2O (EC 4.2.1.92; RXN-8500)
   no enzyme is linked to this step in the database

Genes (17): Zm00031ab056280, Zm00031ab056290, Zm00031ab056320, Zm00031ab056330, Zm00031ab070320, Zm00031ab139040, Zm00031ab150130, Zm00031ab150180, Zm00031ab225640, Zm00031ab009800, Zm00031ab009810, Zm00031ab061190, Zm00031ab061210, Zm00031ab213450, Zm00031ab222790, Zm00031ab415480, Zm00031ab440680
